DTTP biosynthesis in Fusarium gaditjirri

Class: Pyrimidine metabolism. Proteins placed by automatic annotation (unreviewed entries).

Member: thymidylate synthase (EC 2.1.1.45). Genes: FGADI_9645 (A0A8H4SZ47)
  dUMP + (6R)-5,10-methylene-5,6,7,8-tetrahydrofolate = 7,8-dihydrofolate + dTMP [RHEA:12104]
